AMP biosynthesis via de novo pathway in Sphingosinicella soli

Class: Purine metabolism. Proteins placed by automatic annotation (unreviewed entries).

Sub-pathway: AMP from IMP
Step 1 of 2: adenylosuccinate synthase (EC 6.3.4.4). Genes: purA (GGQ98_003380, A0A7W7B4D6)
  IMP + L-aspartate + GTP = N(6)-(1,2-dicarboxyethyl)-AMP + GDP + phosphate + 2 H(+) [RHEA:15753]
Step 2 of 2: adenylosuccinate lyase (EC 4.3.2.2). Genes: GGQ98_002963 (A0A7W7B3H3)
  (2S)-2-[5-amino-1-(5-phospho-beta-D-ribosyl)imidazole-4-carboxamido]succinate = 5-amino-1-(5-phospho-beta-D-ribosyl)imidazole-4-carboxamide + fumarate [RHEA:23920]
  N(6)-(1,2-dicarboxyethyl)-AMP = fumarate + AMP [RHEA:16853]
